Organism: Acinetobacter variabilis. Proteins placed by automatic annotation (unreviewed entries).

Other members. Genes: efp (F969_01535, N9MJ29)

Pathway: polypeptide chain elongation (protein biosynthesis) in Acinetobacter variabilis.
